UMP biosynthesis via salvage pathway in Fonsecaea erecta

Class: Pyrimidine metabolism. Proteins placed by automatic annotation (unreviewed entries).

Sub-pathway: UMP from uridine
Step 1 of 1: uridine/cytidine kinase (EC 2.7.1.48). Genes: AYL99_01749 (A0A179A1A0)
  uridine + ATP = UMP + ADP + H(+) [RHEA:16825]
  cytidine + ATP = CMP + ADP + H(+) [RHEA:24674]
